Teichoic acid biosynthesis - Gallibacterium anatis
KEGG pathway gan00552
Organism: Gallibacterium anatis (Prokaryotes > Bacteria > other Gammaproteobacteria > Gallibacterium)
Genes are placed on KEGG's reference pathway by orthology. The organism may not use every step.
Class: Metabolism > Glycan biosynthesis and metabolism

Teichoic acids (TAs) are a class of cell surface glycopolymers found in the cell wall of Gram-positive bacteria. They are anionic polymers consisting of glycerol phosphate (GroP) or ribitol phosphate (RboP) repeat units linked by phosphodiester bonds. There are two types of teichoic acids: wall teichoic acid (WTA), which is attached to peptidoglycan by a disaccharide linkage unit, and lipoteichoic acid (LTA), which is attached to the plasma membrane by the Glc-DAG anchor. The repat units of both WTA and LTA may further be modified by glycosyl residues and/or D-alanine esters, generating structural variations.

## Reactions
- di-trans,poly-cis-Undecaprenyl diphosphate => di-trans,poly-cis-Undecaprenyl phosphate. di-trans,poly-cis-Undecaprenyl diphosphate + H2O <=> di-trans,poly-cis-Undecaprenyl phosphate + Orthophosphate (R05627, EC 3.6.1.27). Catalysed by undecaprenyl-diphosphatase: UMN179_01916.
- UDP-N-acetyl-D-glucosamine + di-trans,poly-cis-Undecaprenyl phosphate => N-Acetyl-alpha-D-glucosaminyl-diphospho-ditrans,octacis-undecaprenol. UDP-N-acetyl-D-glucosamine + di-trans,poly-cis-Undecaprenyl phosphate <=> N-Acetyl-alpha-D-glucosaminyl-diphospho-ditrans,octacis-undecaprenol + UMP (R12859, EC 2.7.8.33). Catalysed by UDP-GlcNAc:undecaprenyl-phosphate/decaprenyl-phosphate GlcNAc-1-phosphate transferase: UMN179_00583.
- CDP-glycerol + 4-O-[(2R)-1-Glycerophospho]-N-acetyl-beta-D-mannosaminyl-(1->4)-N-acetyl-alpha-D-glucosaminyl-diphospho-ditrans,octacis-undecaprenol => PolyGroP-WTA. n CDP-glycerol + 4-O-[(2R)-1-Glycerophospho]-N-acetyl-beta-D-mannosaminyl-(1->4)-N-acetyl-alpha-D-glucosaminyl-diphospho-ditrans,octacis-undecaprenol <=> n CMP + PolyGroP-WTA (R12861, EC 2.7.8.12). Catalysed by CDP-glycerol glycerophosphotransferase: UMN179_02135.
